Alginate biosynthesis in Ectopseudomonas guguanensis

Class: Glycan biosynthesis. Proteins placed by automatic annotation (unreviewed entries).

Member: GDP-mannose 6-dehydrogenase (EC 1.1.1.132). Genes: SAMN05216213_10263 (A0A1H0ME39), SAMN05216213_111127 (A0A1H0XAI8)
  GDP-alpha-D-mannose + 2 NAD(+) + H2O = GDP-alpha-D-mannuronate + 2 NADH + 3 H(+) [RHEA:21728]
Member: mannuronan 5-epimerase (EC 5.1.3.37). Genes: SAMN05216213_102410 (A0A1H0NSS4), SAMN05216213_111138 (A0A1H0XAJ3)
  [(1->4)-beta-D-mannuronosyl](n) = [alginate](n) [RHEA:45572]
Other members. Genes: SAMN05216213_10269 (A0A1H0MEU9), SAMN05216213_10271 (A0A1H0MFA7), SAMN05216213_10272 (A0A1H0MFC1), SAMN05216213_10273 (A0A1H0MG64), SAMN05216213_111133 (A0A1H0XAI3), SAMN05216213_111134 (A0A1H0XAK9), SAMN05216213_111135 (A0A1H0XAQ9), SAMN05216213_111136 (A0A1H0XB37)
